A KEGG organism pathway
Organism: Marinicellulosiphila megalodicopiae (Prokaryotes > Bacteria > other Gammaproteobacteria > Marinicellulosiphila)
The steps and any description are KEGG's general ones. This genome's genes are matched to them by orthology.
Only part of this genome's gene assignments is listed here.

[Genes]
  TYM08_P2139: chaperonin GroEL [K04077; EC 5.6.1.7]

This pathway is Integrated stress response (ISR) signaling pathway - Marinicellulosiphila megalodicopiae.
KEGG pathway mmeg04156
Class: Cellular Processes > Cell growth and death
